Lipopolysaccharide biosynthesis in Rhodococcus sp. Leaf225
Subsystem of Rhodococcus_sp__Leaf225_SEED_model (roschlec/phdproject), a genome-scale metabolic model of Rhodococcus sp. Leaf225. It holds 16 reactions and 1 gene.
The model file names no subsystems; reactions are grouped by the subsystem or pathway that their identifiers have in BiGG, VMH, KEGG or MetaCyc, so a group may be only a fragment of its pathway.

- CTP + KDO => PPi + H+ + CMP-KDO in the cytosol_0. CTP:3-deoxy-D-manno-octulosonate cytidylyltransferase (EC 2.7.7.38), encoded by fig|1736300.4.peg.1972.
- CMP-KDO + KDO-lipid IV(A) => CMP + kdo2-lipid iva + H+ in the cytosol_0. CMP 3 deoxy D manno oct 2 ulosonate KDO lipid IVA 3 deoxy D manno oct 2 ulosonate transferase (EC 2.4.99.13), encoded by unknown gene.
- kdo2-lipid iva + Dodecanoyl-ACP => Lauroyl-KDO2-lipid IV(A) + ACP in the cytosol_0. Endotoxin Synthesis (lauroyl transferase) (EC 2.3.1.-, 2.3.1.241), encoded by unknown gene.
- Myristoyl-ACP + Lauroyl-KDO2-lipid IV(A) => kdo2-lipid a + ACP in the cytosol_0. Endotoxin Synthesis (myristoyl transferase) (EC 2.3.1.-), encoded by unknown gene.
- Lipid IV(A) + CMP-KDO => KDO-lipid IV(A) + H+ + CMP in the cytosol_0. CMP 3 deoxy D manno oct 2 ulosonate lipid IVA 3 deoxy D manno oct 2 ulosonate transferase (EC 2.4.99.12), encoded by unknown gene.
- UDP-N-acetylglucosamine + HMA + H+ => ACP + UDP-3-O-(beta-hydroxymyristoyl)-N-acetylglucosamine in the cytosol_0. 3 Hydroxytetradecanoly acyl carrier protein UDP N acetyl glucosamine 3 O 3 hydroxytetradecanoyltransferase (EC 2.3.1.129), encoded by unknown gene.
- H2O + UDP-3-O-(beta-hydroxymyristoyl)-N-acetylglucosamine => Acetate + UDP-3-O-(beta-hydroxymyristoyl)-D-glucosamine in the cytosol_0. UDP 3 O 3R 3 hydroxymyristoyl N acetylglucosamine amidohydrolase (EC 3.5.1.108), encoded by unknown gene.
- HMA + UDP-3-O-(beta-hydroxymyristoyl)-D-glucosamine => ACP + UDP-2,3-bis(3-hydroxytetradecanoyl)glucosamine in the cytosol_0. 3R 3 hydroxymyristoyl acyl carrier protein UDP 3 O 3R 3 hydroxymyristoyl alpha D glucosamine N acetyltransferase (EC 2.3.1.191), encoded by unknown gene.
- UDP-2,3-bis(3-hydroxytetradecanoyl)glucosamine + H2O => Lipid X + UMP + 2 H+ in the cytosol_0. UDP 2 3 bis3R 3 hydroxymyristoyl alpha D glucosamine 2 3 bis3R 3 hydroxymyristoyl beta D glucosaminyl 1 phosphate phosphohydrolase (EC 3.6.1.54), encoded by unknown gene.
- UDP-2,3-bis(3-hydroxytetradecanoyl)glucosamine + Lipid X => UDP + Lipid A disaccharide in the cytosol_0. UDP 2 3 bis3 hydroxytetradecanoylglucosamine 2 3 bis 3 hydroxytetradecanoyl alpha D glucosaminyl 1 phosphate 2 3 bis3 hydroxytetradecanoyl glucosaminyltransferase (EC 2.4.1.182), encoded by unknown gene.
- ATP + Lipid A disaccharide => Lipid IV(A) + H+ + ADP in the cytosol_0. ATP 2 3 2 3 tetrakis3 hydroxytetradecanoyl D glucosaminyl beta D 1 6 glucosaminyl alpha phosphate 4 O phosphotransferase (EC 2.7.1.130), encoded by unknown gene.
- Sedoheptulose7-phosphate => D-Glycero-D-manno-heptose7-phosphate in the cytosol_0. D glycero beta D manno heptose 7 phosphate aldose ketose isomerase (EC 5.3.1.28), encoded by unknown gene.
- ATP + D-Glycero-D-manno-heptose7-phosphate => D-Glycero-D-manno-heptose1-7-bisphosphate + ADP + H+ in the cytosol_0. ATP D glycero beta D manno heptose 7 phosphate 1 phosphotransferase (EC 2.7.1.167), encoded by unknown gene.
- H2O + D-Glycero-D-manno-heptose1-7-bisphosphate => D-Glycero-D-manno-heptose1-phosphate + Phosphate in the cytosol_0. D glycero beta D manno heptose 1 7 bisphosphate 7 phosphohydrolase (EC 3.1.3.82), encoded by unknown gene.
- ATP + D-Glycero-D-manno-heptose1-phosphate => PPi + ADP-D-glycero-D-manno-heptose in the cytosol_0. ATP D glycero beta D manno heptose 1 phosphate adenylyltransferase (EC 2.7.7.70), encoded by unknown gene.
- ADP-D-glycero-D-manno-heptose => ADP-L-glycero-D-manno-heptose in the cytosol_0. ADP-D-glycero-D-manno-heptose 6-epimerase (EC 5.1.3.20), encoded by unknown gene.